5-methoxycarbonylmethyl-2-thiouridine-tRNA biosynthesis in Aureobasidium subglaciale EXF-2481

Class: tRNA modification. Proteins placed by automatic annotation (unreviewed entries).

Member: molybdopterin synthase sulfurtransferase (EC 2.8.1.11); molybdopterin-synthase adenylyltransferase (EC 2.7.7.80). Genes: uba4 (AUEXF2481DRAFT_4948, A0A074YMK0)
  [molybdopterin-synthase sulfur-carrier protein]-C-terminal Gly-Gly-AMP + S-sulfanyl-L-cysteinyl-[cysteine desulfurase] + AH2 = [molybdopterin-synthase sulfur-carrier protein]-C-terminal-Gly-aminoethanethioate + L-cysteinyl-[cysteine desulfurase] + A + AMP + 2 H(+) [RHEA:48612]
  [molybdopterin-synthase sulfur-carrier protein]-C-terminal Gly-Gly + ATP + H(+) = [molybdopterin-synthase sulfur-carrier protein]-C-terminal Gly-Gly-AMP + diphosphate [RHEA:43616]
Member: tRNA carboxymethyluridine synthase (EC 2.3.1.311). Genes: AUEXF2481DRAFT_28151 (A0A074ZEG6)
  uridine(34) in tRNA + acetyl-CoA + S-adenosyl-L-methionine + H2O = 5-(carboxymethyl)uridine(34) in tRNA + 5'-deoxyadenosine + L-methionine + CoA + 2 H(+) [RHEA:61020]
Other members. Genes: URM1 (AUEXF2481DRAFT_9280, A0A074XYQ0), AUEXF2481DRAFT_2350 (A0A074YL35), AUEXF2481DRAFT_44915 (A0A074YUU2), NCS2 (AUEXF2481DRAFT_33530, A0A074YVF2), AUEXF2481DRAFT_61008 (A0A074Z2H9), NCS6 (AUEXF2481DRAFT_621, A0A074Z368), AUEXF2481DRAFT_38914 (A0A074ZDA9), AUEXF2481DRAFT_26174 (A0A074ZKD3)
